MapMan bin: External stimuli response > gravity > sensing and signalling > ubiquitin protein ligase (SGR9)
Species: Beta vulgaris
Database: MapMan bin assignment (PLAZA 5.0)
Identifier: 26.3.1.1
Parent bin: External stimuli response > gravity > sensing and signalling

Genes assigned to this bin (1):
- EL10Ac7g17268
